Organism: Symbiodinium natans. Proteins placed by automatic annotation (unreviewed entries).

Sub-pathway: alpha-D-mannose 1-phosphate from D-fructose 6-phosphate
Step 1 of 2: mannose-6-phosphate isomerase (EC 5.3.1.8). Genes: Mpi (SNAT2548_LOCUS32904, A0A812USR2)
  D-mannose 6-phosphate = D-fructose 6-phosphate [RHEA:12356]
Step 2 of 2: phosphomannomutase (EC 5.4.2.8). Genes: PMM (SNAT2548_LOCUS14362, A0A812MRE8)
  alpha-D-mannose 1-phosphate = D-mannose 6-phosphate [RHEA:11140]

Pathway: GDP-alpha-D-mannose biosynthesis (nucleotide-sugar biosynthesis) in Symbiodinium natans.
